# Mismatch repair - Francisella noatunensis subsp. noatunensis
KEGG pathway fnn03430
Organism: Francisella noatunensis subsp. noatunensis (Prokaryotes > Bacteria > other Gammaproteobacteria > Francisella)
Genes are placed on KEGG's reference pathway by orthology. The organism may not use every step.
Class: Genetic Information Processing > Replication and repair

DNA mismatch repair (MMR) is a highly conserved biological pathway that plays a key role in maintaining genomic stability. MMR corrects DNA mismatches generated during DNA replication, thereby preventing mutations from becoming permanent in dividing cells. MMR also suppresses homologous recombination and was recently shown to play a role in DNA damage signaling. Defects in MMR are associated with genome-wide instability, predisposition to certain types of cancer including HNPCC, resistance to certain chemotherapeutic agents, and abnormalities in meiosis and sterility in mammalian systems. The Escherichia coli MMR pathway has been extensively studied and is well characterized. In E. coli, the mismatch-activated MutS-MutL-ATP complex licenses MutH to incise the nearest unmethylated GATC sequence. UvrD and an exonuclease generate a gap. This gap is filled by pol III and DNA ligase. The GATC sites are then methylated by Dam. Several human MMR proteins have been identified based on their homology to E. coli MMR proteins. These include human homologs of MutS and MutL. Although E. coli MutS and MutL proteins are homodimers, human MutS and MutL homologs are heterodimers. The role of hemimethylated dGATC sites as a signal for strand discrimination is not conserved from E. coli to human. Human MMR is presumed to be nick-directed in vivo, and is thought to discriminate daughter and template strands using a strand-specific nick.

Genes
- mutS (FSC774_03760): DNA mismatch repair protein MutS [K03555]
- mutL (FSC774_01655): DNA mismatch repair endonuclease MutL [K03572]
- FSC774_03570: ATP-dependent helicase [K03657; EC 5.6.2.4]
- FSC774_08130: UvrD-helicase domain-containing protein [K03657; EC 5.6.2.4]
- FSC774_01670: exodeoxyribonuclease I [K01141; EC 3.1.11.1]
- FSC774_01740: exodeoxyribonuclease VII large subunit [K03601; EC 3.1.11.6]
- FSC774_01745: hypothetical protein [K03602; EC 3.1.11.6]
- recJ (FSC774_01620): single-stranded-DNA-specific exonuclease RecJ [K07462; EC 3.1.-.-]
- ssb (FSC774_08285): single-stranded DNA-binding protein [K03111]
- dnaE (FSC774_03070): DNA polymerase III subunit alpha [K02337; EC 2.7.7.7]
- FSC774_00010: DNA polymerase III subunit beta [K02338; EC 2.7.7.7]
- dnaX (FSC774_07530): DNA polymerase III subunit gamma/tau [K02343; EC 2.7.7.7]
- holA (FSC774_07495): DNA polymerase III subunit delta [K02340; EC 2.7.7.7]
- FSC774_07020: DNA polymerase III subunit delta' [K02341; EC 2.7.7.7]
- dnaQ (FSC774_02420): DNA polymerase III subunit epsilon [K02342; EC 2.7.7.7]
- FSC774_07860: DNA polymerase III subunit chi [K02339; EC 2.7.7.7]
- ligA (FSC774_07240): NAD-dependent DNA ligase LigA [K01972; EC 6.5.1.2]
